# Solute transport > primary active transport > P-type ATPase superfamily > P1 family

Organism: Cyanidioschyzon merolae
Source: MapMan bin assignment (Mercator4 X4, Ensembl Plants 39)

Solute transport > primary active transport > P-type ATPase superfamily > P1 family > HMA P1B-type heavy metal cation-transporting ATPase (2):
CYME_CMS330C, CYME_CMP215C

Identifier: 24.1.2.1
Parent bin: Solute transport > primary active transport > P-type ATPase superfamily
Child terms with annotated genes: Solute transport > primary active transport > P-type ATPase superfamily > P1 family > HMA P1B-type heavy metal cation-transporting ATPase (2)
